One subsystem of 293424.15 (emmamglass/bacterialvaginosis_interactions), a genome-scale metabolic model of uncultured Gardnerella sp.: 8 reactions and 5 genes.
The model file names no subsystems; reactions are grouped by the subsystem or pathway that their identifiers have in BiGG, VMH, KEGG or MetaCyc, so a group may be only a fragment of its pathway.
Gene identifiers with a prefix, such as gva:HMPREF0424_1333, appear to be sequence matches in KEGG and can belong to other species.

- Pantoate + NADP <-> 2-Dehydropantoate + NADPH + H+ in the cytosol. (R)-Pantoate:NADP+ 2-oxidoreductase (EC 1.1.1.169), encoded by gva:HMPREF0424_1333.
- 2 Pyruvate + H+ -> ALCTT + CO2 in the cytosol. Acetolactate Synthase (EC 2.2.1.6), encoded by gva:HMPREF0424_1043.
- Pantetheine + ATP <-> Phosphopantetheine + ADP + H+ in the cytosol. ATP:pantothenate 4'-phosphotransferase (EC 2.7.1.33, 2.7.1.34), encoded by gva:HMPREF0424_1063.
- Phosphopantetheine + ATP -> Dephospho-CoA + PPi in the cytosol. Pantetheine-Phosphate Adenylyltransferase (EC 2.7.7.3), encoded by gva:HMPREF0424_0332.
- N-Pantothenoylcysteine + ATP <-> (R)-4'-Phosphopantothenoyl-L-cysteine + ADP + H+ in the cytosol. ATP:pantothenate 4'-phosphotransferase (EC 2.7.1.33), encoded by gva:HMPREF0424_1063.
- apo-ACP + CoA <-> Adenosine 3-5-bisphosphate + ACP in the cytosol. CoA:apo-[acyl-carrier-protein] pantetheinephosphotransferase (EC 2.7.8.-, 2.7.8.7), encoded by gva:HMPREF0424_1194.
- H2O + Pantetheine <-> Cysteamine + PAN in the cytosol. (R)-pantetheine amidohydrolase (EC 3.5.1.92), no gene assigned.
- PAN + ATP <-> 4-phosphopantothenate + ADP + H+ in the cytosol. ATP:pantothenate 4'-phosphotransferase (EC 2.7.1.33), encoded by gva:HMPREF0424_1063.

Genes: gva:HMPREF0424_0332, gva:HMPREF0424_1333, gva:HMPREF0424_1043, gva:HMPREF0424_1063, gva:HMPREF0424_1194

Subsystem: Pantothenate and CoA biosynthesis